Pathway: Sphingolipid metabolism - Gracilinanus agilis (agile gracile opossum)
KEGG pathway gas00600
Organism: Gracilinanus agilis (agile gracile opossum) (Eukaryotes > Animals > Mammals > Didelphimorphia)
Projected from a reference pathway through KEGG orthologs, so not all of it need apply to this organism.
Class: Metabolism > Lipid metabolism

## Sphingosine biosynthesis (module M00099, complete in this genome)
(1) Palmitoyl-CoA => 3-Dehydrosphinganine. Palmitoyl-CoA + L-Serine <=> 3-Dehydrosphinganine + CoA + CO2 (R01281, EC 2.3.1.50). Catalysed by serine palmitoyltransferase: SPTLC3 (123234755), SPTLC1 (123236095), SPTLC2 (123237814).
(2) 3-Dehydrosphinganine => Sphinganine. Sphinganine + NADP+ <=> 3-Dehydrosphinganine + NADPH + H+ (R02978, EC 1.1.1.102). Catalysed by 3-dehydrosphinganine reductase: KDSR (123238264).
(3) Sphinganine => Dihydroceramide. Acyl-CoA + Sphinganine <=> CoA + Dihydroceramide (R06517, EC 2.3.1.291, 2.3.1.297, 2.3.1.298). Catalysed by sphingoid base N-palmitoyltransferase: CERS6 (123242227), CERS5 (123249238); very-long-chain ceramide synthase: 123232287, 123232288, 123244259, 123244266, 123244272, CERS2 (123244282), 123256812, 123256814; very-long-chain ceramide synthase / ultra-long-chain ceramide synthase: CERS3 (123234193).
(4) Dihydroceramide => N-Acylsphingosine. Dihydroceramide + 2 Ferrocytochrome b5 + Oxygen + 2 H+ <=> N-Acylsphingosine + 2 Ferricytochrome b5 + 2 H2O (R06519, EC 1.14.19.17). Catalysed by sphingolipid 4-desaturase/C4-monooxygenase: DEGS2 (123235677), DEGS1 (123244148).
(5) N-Acylsphingosine => Sphingosine. N-Acylsphingosine + H2O <=> Fatty acid + Sphingosine (R01494, EC 3.5.1.23). Catalysed by alkaline ceramidase: ACER2 (123231306), ACER1 (123256613); acid ceramidase: ASAH1 (123251812); neutral ceramidase: ASAH2 (123234435).

## Lactosylceramide biosynthesis (module M00066, complete in this genome)
(1) N-Acylsphingosine => Glucosylceramide. UDP-glucose + N-Acylsphingosine <=> UDP + Glucosylceramide (R01497, EC 2.4.1.80). Catalysed by ceramide glucosyltransferase: UGCG (123250106).
(2) Glucosylceramide => Lactosylceramide. Glucosylceramide + UDP-alpha-D-galactose <=> Lactosylceramide + UDP (R03354, EC 2.4.1.274). Catalysed by beta-1,4-galactosyltransferase 6: B4GALT6 (123239177); beta-1,4-galactosyltransferase 5: B4GALT5 (123237131).

## Sphingosine degradation (module M00100, complete in this genome)
(1) Sphingosine => Sphingosine 1-phosphate. Sphingosine + ATP <=> Sphingosine 1-phosphate + ADP (R01926, EC 2.7.1.91). Catalysed by sphingosine kinase: SPHK2 (123239810), SPHK1 (123245073).
(2) Sphingosine 1-phosphate => Ethanolamine phosphate. Sphingosine 1-phosphate <=> Ethanolamine phosphate + Hexadecenal (R06516, EC 4.1.2.27). Catalysed by sphinganine-1-phosphate aldolase: SGPL1 (123232964).

## Sulfoglycolipids biosynthesis, ceramide/1-alkyl-2-acylglycerol => sulfatide/seminolipid (module M00067, complete in this genome)
(1) N-Acylsphingosine => Galactosylceramide. UDP-alpha-D-galactose + N-Acylsphingosine <=> UDP + Galactosylceramide (R01500, EC 2.4.1.47). Catalysed by ceramide galactosyltransferase: UGT8 (123253133).
(2) Galactosylceramide => Sulfatide. 3'-Phosphoadenylyl sulfate + Galactosylceramide <=> Adenosine 3',5'-bisphosphate + Sulfatide (R04017, EC 2.8.2.11). Catalysed by galactosylceramide sulfotransferase: 123232436, GAL3ST1 (123232438).
(3) New starting compound: 1-Alkyl-2-acylglycerol => Galactosyl-1-alkyl-2-acylglycerol. 1-Alkyl-2-acylglycerol + UDP-alpha-D-galactose <=> Galactosyl-1-alkyl-2-acylglycerol + UDP (R10804, EC 2.4.1.47). Catalysed by ceramide galactosyltransferase: UGT8.
(4) Galactosyl-1-alkyl-2-acylglycerol => Seminolipid. 3'-Phosphoadenylyl sulfate + Galactosyl-1-alkyl-2-acylglycerol <=> Adenosine 3',5'-bisphosphate + Seminolipid (R10805, EC 2.8.2.11). Catalysed by galactosylceramide sulfotransferase: 123232436, GAL3ST1.

## Further reactions
- Dihydroceramide => Sphinganine. Dihydroceramide + H2O <=> Fatty acid + Sphinganine (R06518, EC 3.5.1.23). Catalysed by dihydroceramidase: ACER3 (123240516); acid ceramidase: ASAH1; neutral ceramidase: ASAH2.
- Sphinganine => Sphinganine 1-phosphate. ATP + Sphinganine <=> ADP + Sphinganine 1-phosphate (R02976, EC 2.7.1.91). Catalysed by sphingosine kinase: SPHK2, SPHK1.
- Sphinganine 1-phosphate => Ethanolamine phosphate. Sphinganine 1-phosphate <=> Ethanolamine phosphate + Hexadecanal (R02464, EC 4.1.2.27). Catalysed by sphinganine-1-phosphate aldolase: SGPL1.
- Sphinganine 1-phosphate => Sphinganine. Sphinganine 1-phosphate + H2O <=> Sphinganine + Orthophosphate (R06520, EC 3.1.3.4). Catalysed by phospholipid phosphatase: PLPP2 (123232268), PLPP1 (123237198), PLPP3 (123243716); sphingosine-1-phosphate phosphatase 1: SGPP1 (123237747); sphingosine-1-phosphate phosphotase 2: SGPP2 (123240169).
- Phytoceramide => Phytosphingosine. Phytoceramide + H2O <=> Fatty acid + Phytosphingosine (R06528, EC 3.5.1.23). Catalysed by acid ceramidase: ASAH1; neutral ceramidase: ASAH2.
- N-Acylsphingosine => Ceramide 1-phosphate. ATP + N-Acylsphingosine <=> ADP + Ceramide 1-phosphate (R01495, EC 2.7.1.138). Catalysed by ceramide kinase: CERK (123250273).
- Ceramide 1-phosphate => N-Acylsphingosine. Ceramide 1-phosphate + H2O <=> N-Acylsphingosine + Orthophosphate (R06522, EC 3.1.3.4). Catalysed by phospholipid phosphatase: PLPP2, PLPP1, PLPP3; sphingosine-1-phosphate phosphatase 1: SGPP1; sphingosine-1-phosphate phosphotase 2: SGPP2.
- Galactosylceramide => N-Acylsphingosine. Galactosylceramide + H2O <=> D-Galactose + N-Acylsphingosine (R03617, EC 3.2.1.46). Catalysed by galactosylceramidase: 123235890, 123237825, GALC (123237827).
- Sphingomyelin => N-Acylsphingosine. Sphingomyelin + H2O <=> N-Acylsphingosine + Choline phosphate (R02541, EC 3.1.4.12). Catalysed by sphingomyelin phosphodiesterase: SMPD1 (123238634); sphingomyelin phosphodiesterase 2: SMPD2 (123247708); sphingomyelin phosphodiesterase 3: SMPD3 (123233261); sphingomyelin phosphodiesterase 4: SMPD4 (123232463); ectonucleotide pyrophosphatase/phosphodiesterase family member 7: ENPP7 (123247615), 123249300.
- N-Acylsphingosine <=> Sphingomyelin. N-Acylsphingosine + Phosphatidylcholine <=> Sphingomyelin + 1,2-Diacyl-sn-glycerol (R08969, EC 2.7.8.27). Catalysed by sphingomyelin synthase / ceramide phosphoethanolamine synthase / phosphatidylethanolamine phospholipase C: SGMS1 (123233050), SGMS2 (123251364).
- N-Acylsphingosine => Ceramide phosphoethanolamine. Phosphatidylethanolamine + N-Acylsphingosine <=> Ceramide phosphoethanolamine + 1,2-Diacyl-sn-glycerol (R13541, EC 2.7.8.48). Catalysed by sphingomyelin synthase / ceramide phosphoethanolamine synthase / phosphatidylethanolamine phospholipase C: SGMS1, SGMS2; ceramide phosphoethanolamine synthase / phosphatidylethanolamine phospholipase C: SAMD8 (123236411).
- Digalactosylceramide => Galactosylceramide. Digalactosylceramide + H2O <=> Galactosylceramide + D-Galactose (R04019, EC 3.2.1.22). Catalysed by alpha-galactosidase: 123236359, GLA (123253328).
- Sulfatide => Galactosylceramide. Sulfatide + H2O <=> Galactosylceramide + Sulfate (R04856, EC 3.1.6.8). Catalysed by arylsulfatase A: ARSA (123248514).
- Digalactosylceramide => Digalactosylceramide sulfate. 3'-Phosphoadenylyl sulfate + Digalactosylceramide <=> Adenosine 3',5'-bisphosphate + Digalactosylceramide sulfate (R05105, EC 2.8.2.11). Catalysed by galactosylceramide sulfotransferase: 123232436, GAL3ST1.
- Sphingosine => N-Acylsphingosine. Acyl-CoA + Sphingosine <=> CoA + N-Acylsphingosine (R01496, EC 2.3.1.291, 2.3.1.297, 2.3.1.298). Catalysed by sphingoid base N-palmitoyltransferase: CERS6, CERS5; very-long-chain ceramide synthase: 123232287, 123232288, 123244259, 123244266, 123244272, CERS2, 123256812, 123256814; very-long-chain ceramide synthase / ultra-long-chain ceramide synthase: CERS3.
- Sphingosine => Psychosine. UDP-alpha-D-galactose + Sphingosine <=> UDP + Psychosine (R01928, EC 2.4.1.47). Catalysed by ceramide galactosyltransferase: UGT8.
- Psychosine => Sphingosine. Psychosine + H2O <=> D-Galactose + Sphingosine (R13179, EC 3.2.1.46). Catalysed by galactosylceramidase: 123235890, 123237825, GALC.
- Glucosylceramide => N-Acylsphingosine. Glucosylceramide + H2O <=> D-Glucose + N-Acylsphingosine (R01498, EC 3.2.1.45). Catalysed by glucosylceramidase: GBA1 (123246099); non-lysosomal glucosylceramidase: GBA2 (123232383).
- Lactosylceramide => Glucosylceramide. Lactosylceramide + H2O <=> Glucosylceramide + D-Galactose (R03355, EC 3.2.1.23). Catalysed by beta-galactosidase: GLB1 (123249198).
- Lactosylceramide => Lactosylceramide sulfate. 3'-Phosphoadenylyl sulfate + Lactosylceramide <=> Adenosine 3',5'-bisphosphate + Lactosylceramide sulfate (R12960, EC 2.8.2.11). Catalysed by galactosylceramide sulfotransferase: 123232436, GAL3ST1.
- Lactosylceramide sulfate => Lactosylceramide. Lactosylceramide sulfate + H2O <=> Lactosylceramide + Sulfate (R12961, EC 3.1.6.8). Catalysed by arylsulfatase A: ARSA.
- Lactosylceramide sulfate => Gangliotriaosylceramide-II3 sulfate. UDP-N-acetyl-D-galactosamine + Lactosylceramide sulfate <=> UDP + Gangliotriaosylceramide-II3 sulfate (R12962, EC 2.4.1.92). Catalysed by (N-Acetylneuraminyl)-galactosylglucosylceramide N-acetylgalactosaminyltransferase: B4GALNT1 (123250467).
- Gangliotriaosylceramide-II3 sulfate => Lactosylceramide sulfate. Gangliotriaosylceramide-II3 sulfate + H2O <=> Lactosylceramide sulfate + N-Acetyl-D-galactosamine (R12963, EC 3.2.1.52). Catalysed by hexosaminidase: HEXB (123231436), HEXA (123238278).
- Sphingosine 1-phosphate => Sphingosine. Sphingosine 1-phosphate + H2O <=> Sphingosine + Orthophosphate (R06521, EC 3.1.3.4). Catalysed by phospholipid phosphatase: PLPP2, PLPP1, PLPP3; sphingosine-1-phosphate phosphatase 1: SGPP1; sphingosine-1-phosphate phosphotase 2: SGPP2.
- GM4 => Galactosylceramide. Galactosylceramide + N-Acetylneuraminate <=> GM4 + H2O (R04018, EC 3.2.1.18). Catalysed by sialidase-1: NEU1 (123246358); sialidase-2/3/4: NEU3 (123241216), NEU4 (123242016), NEU2 (123247606).
- Globoside => alpha-D-Galactosyl-(1->4)-beta-D-galactosyl-(1->4)-beta-D-glucosyl-(1<->1)-ceramide. alpha-D-Galactosyl-(1->4)-beta-D-galactosyl-(1->4)-beta-D-glucosyl-(1<->1)-ceramide + N-Acetyl-D-galactosamine <=> Globoside + H2O (R04184, EC 3.2.1.52). Catalysed by hexosaminidase: HEXB, HEXA.
- alpha-D-Galactosyl-(1->4)-beta-D-galactosyl-(1->4)-beta-D-glucosyl-(1<->1)-ceramide => Lactosylceramide. alpha-D-Galactosyl-(1->4)-beta-D-galactosyl-(1->4)-beta-D-glucosyl-(1<->1)-ceramide + H2O <=> D-Galactose + Lactosylceramide (R03618, EC 3.2.1.22). Catalysed by alpha-galactosidase: 123236359, GLA.
- D-Galactosyl-N-acetyl-D-galactosaminyl-(N-acetylneuraminyl)-D-galactosyl-D-glucosylceramide => N-Acetyl-D-galactosaminyl-(N-acetylneuraminyl)-D-galactosyl-D-glucosylceramide. D-Galactosyl-N-acetyl-D-galactosaminyl-(N-acetylneuraminyl)-D-galactosyl-D-glucosylceramide + H2O <=> N-Acetyl-D-galactosaminyl-(N-acetylneuraminyl)-D-galactosyl-D-glucosylceramide + D-Galactose (R04633, EC 3.2.1.23). Catalysed by beta-galactosidase: GLB1.
- N-Acetyl-D-galactosaminyl-(N-acetylneuraminyl)-D-galactosyl-D-glucosylceramide => GM3. N-Acetyl-D-galactosaminyl-(N-acetylneuraminyl)-D-galactosyl-D-glucosylceramide + H2O <=> GM3 + N-Acetyl-D-galactosamine (R04586, EC 3.2.1.52). Catalysed by hexosaminidase: HEXB, HEXA.
- GM3 => Lactosylceramide. Lactosylceramide + N-Acetylneuraminate <=> GM3 + H2O (R03491, EC 3.2.1.18). Catalysed by sialidase-1: NEU1; sialidase-2/3/4: NEU3, NEU4, NEU2.
- GA1 => GA2. GA1 + H2O <=> GA2 + D-Galactose (R05112, EC 3.2.1.23). Catalysed by beta-galactosidase: GLB1.
- GA2 => Lactosylceramide. GA2 + H2O <=> Lactosylceramide + N-Acetyl-D-galactosamine (R03492, EC 3.2.1.52). Catalysed by hexosaminidase: HEXB, HEXA.
- D-Glucosylsphingosine => Sphingosine. D-Glucosylsphingosine + H2O <=> D-Glucose + Sphingosine (R13178, EC 3.2.1.45). Catalysed by glucosylceramidase: GBA1; non-lysosomal glucosylceramidase: GBA2.

## Other genes on the map
- PSAP (123232962): prosaposin [K12382]
- GM2A (123235599): ganglioside GM2 activator [K12383]

## Modules complete in this genome
- Lactosylceramide biosynthesis (M00066)
- Sphingosine biosynthesis (M00099)
- Sphingosine degradation (M00100)
- Sulfoglycolipids biosynthesis, ceramide/1-alkyl-2-acylglycerol => sulfatide/seminolipid (M00067)
- Ceramide biosynthesis (M00094)
